NAD(+) biosynthesis in Patulibacter medicamentivorans

Class: Cofactor biosynthesis. Proteins placed by automatic annotation (unreviewed entries).

Sub-pathway: iminoaspartate from L-aspartate (oxidase route)
Step 1 of 1: L-aspartate oxidase (EC 1.4.3.16). Genes: PAI11_29250 (H0E7W8)
  L-aspartate + O2 = iminosuccinate + H2O2 [RHEA:25876]

Sub-pathway: nicotinate D-ribonucleotide from nicotinate
Step 1 of 1: nicotinate phosphoribosyltransferase (EC 6.3.4.21). Genes: PAI11_23880 (H0E6D8)
  5-phospho-alpha-D-ribose 1-diphosphate + nicotinate + ATP + H2O = nicotinate beta-D-ribonucleotide + ADP + phosphate + diphosphate [RHEA:36163]

Sub-pathway: nicotinate D-ribonucleotide from quinolinate
Step 1 of 1: nicotinate-nucleotide diphosphorylase (carboxylating) (EC 2.4.2.19). Genes: PAI11_17300 (H0E4J9)
  nicotinate beta-D-ribonucleotide + CO2 + diphosphate = quinolinate + 5-phospho-alpha-D-ribose 1-diphosphate + 2 H(+) [RHEA:12733]

Sub-pathway: deamido-NAD(+) from nicotinate D-ribonucleotide
Step 1 of 1: nicotinate-nucleotide adenylyltransferase (EC 2.7.7.18). Genes: nadD (PAI11_31810, H0E8M0)
  nicotinate beta-D-ribonucleotide + ATP + H(+) = deamido-NAD(+) + diphosphate [RHEA:22860]

Sub-pathway: NAD(+) from deamido-NAD(+) (L-Gln route)
Step 1 of 1: NAD(+) synthase (glutamine-hydrolyzing) (EC 6.3.5.1). Genes: nadE (PAI11_41860, H0EBF7)
  deamido-NAD(+) + L-glutamine + ATP + H2O = L-glutamate + AMP + diphosphate + NAD(+) + H(+) [RHEA:24384]

Not placed at a step:
Other members. Genes: PAI11_17310 (H0E4K0)
